Organism: Bacillus aerolatus. Proteins placed by automatic annotation (unreviewed entries).

Member: glucose-6-phosphate isomerase (EC 5.3.1.9). Genes: pgi (F9802_10815, A0A6I1FFD2)
  alpha-D-glucose 6-phosphate = beta-D-fructose 6-phosphate [RHEA:11816]
Member: triose-phosphate isomerase (EC 5.3.1.1). Genes: tpiA (F9802_18515, A0A6I1FFC7)
  D-glyceraldehyde 3-phosphate = dihydroxyacetone phosphate [RHEA:18585]
Member: phosphoenolpyruvate carboxykinase (ATP) (EC 4.1.1.49). Genes: pckA (F9802_12260, A0A6I1FHY2)
  oxaloacetate + ATP = phosphoenolpyruvate + ADP + CO2 [RHEA:18617]
Member: L-serine ammonia-lyase (EC 4.3.1.17). Genes: sdaAB (F9802_04700, A0A6I1FTE3)
  L-serine = pyruvate + NH4(+) [RHEA:19169]

Pathway: gluconeogenesis (carbohydrate biosynthesis) in Bacillus aerolatus.
